# External stimuli response > pathogen > pattern-triggered immunity (PTI) network

Organism: Solanum lycopersicum
Source: MapMan bin assignment (MapMan store resource 539)

External stimuli response > pathogen > pattern-triggered immunity (PTI) network > bacterial elicitor response (14):
- LOC101252213 (receptor-like cytoplasmic kinase 176)
- LOC101253190 (probable serine/threonine-protein kinase PBL11)
- LOC101254208 (serine/threonine-protein kinase PCRK1)
- LOC101259509 (LRR receptor-like serine/threonine-protein kinase FLS2)
- LOC101260038 (probable serine/threonine-protein kinase PBL9)
- LOC101262160 (probable serine/threonine-protein kinase PBL11)
- LOC101263667 (LRR receptor-like serine/threonine-protein kinase FLS2)
- LOC101267733 (receptor-like cytoplasmic kinase PCRK1-like)
- SERK3A (somatic embryogenesis receptor kinase 3A)
- SERK3B (somatic embryogenesis receptor kinase 3B)
- Solyc04g072570
- Solyc04g082260
- Solyc06g005500
- Solyc09g075720

External stimuli response > pathogen > pattern-triggered immunity (PTI) network > fungal elicitor response (10):
- LOC101245581 (serine/threonine-protein kinase PBL27)
- LOC101256183 (serine/threonine-protein kinase PBS1)
- Lyk2 (LysM receptor-like kinase 2)
- Solyc02g081040
- Solyc02g081050
- Lyk13 (LysM receptor-like kinase 13)
- LOC101261950 (probable serine/threonine-protein kinase PBL7)
- LYK1 (LysM receptor-like kinase)
- LOC101253732 (lysM domain-containing GPI-anchored protein 2)
- LOC101258609 (probable serine/threonine-protein kinase PBL7)

External stimuli response > pathogen > pattern-triggered immunity (PTI) network > nematode elicitor response (2):
LOC101255483, LOC101256297

Identifier: 26.9.1
Parent bin: External stimuli response > pathogen
Child terms with annotated genes: External stimuli response > pathogen > pattern-triggered immunity (PTI) network > bacterial elicitor response (14); External stimuli response > pathogen > pattern-triggered immunity (PTI) network > fungal elicitor response (10); External stimuli response > pathogen > pattern-triggered immunity (PTI) network > nematode elicitor response (2)
